LPS core biosynthesis in Halarsenatibacter silvermanii

Class: Bacterial outer membrane biogenesis. Proteins placed by automatic annotation (unreviewed entries).

Other members. Genes: SAMN04488692_10279 (A0A1G9I013)
